Pathway: Ascorbate and aldarate metabolism - Altererythrobacter rubellus
KEGG pathway arue00053
Organism: Altererythrobacter rubellus (Prokaryotes > Bacteria > Alphaproteobacteria > Altererythrobacter)
Derived from the reference map by orthology, which does not show that the pathway is active here.
Only part of this genome's gene assignments is listed here.
Class: Metabolism > Carbohydrate metabolism

Reactions:
* UDP-glucuronate <=> UDP-D-galacturonate (R01385, EC 5.1.3.6). Catalysed by UDP-glucuronate 4-epimerase: QQX03_02075.

Modules complete in this genome:
* UDP-GlcA/GalA biosynthesis, UDP-Glc => UDP-GlcA => UDP-GalA (M00999)
